Trichothecene biosynthesis in Fusarium flagelliforme

Class: Sesquiterpene biosynthesis. Proteins placed by automatic annotation (unreviewed entries).

Member: trichodiene synthase (EC 4.2.3.6). Genes: FIE12Z_1439 (A0A395N3D5)
  (2E,6E)-farnesyl diphosphate = trichodiene + diphosphate [RHEA:12052]
